RNA processing > pre-mRNA splicing > U2-type-intron-specific major spliceosome > U2 small nuclear ribonucleoprotein particle (snRNP) > pre-mRNA splicing factor (PHF5)
Secale cereale, MapMan bin assignment (PLAZA 5.0)

Identifier: 16.2.1.2.5
Parent bin: RNA processing > pre-mRNA splicing > U2-type-intron-specific major spliceosome > U2 small nuclear ribonucleoprotein particle (snRNP)

Genes assigned to this bin (2):
- GWHGASIY011374
- GWHGASIY040238
